AGORA2 Exiguobacterium undae ERR2221363: Thiamine metabolism
Organism: Exiguobacterium undae ERR2221363
9 reactions and 11 genes.

reaction | equation | compartment | EC | gene rule | PMID
GLYO: Glycine oxidase | Glycine + O2 -> Hydrogen peroxide + Iminoglycine | cytosol | 1.4.3.19 | ERR2221363.contigs.RAST.CDS.1049 | -
GLYO1: Glycine oxidase | Glycine + Water + O2 -> glyoxylate + Hydrogen peroxide + Ammonium | cytosol | 1.4.3.19, 1.4.3.3 | ERR2221363.contigs.RAST.CDS.1049 | -
THZPSN: thiazole phosphate synthesis | ATP + L-cysteine + 1-deoxy-D-xylulose 5-phosphate + L-tyrosine -> 4-Hydroxy-benzyl alcohol + 4-Methyl-5-(2-phosphoethyl)-thiazole + L-alanine + AMP + Carbon dioxide + Water + proton + Diphosphate | cytosol | - | (ERR2221363.contigs.RAST.CDS.2762 or ERR2221363.contigs.RAST.CDS.2786) and unknown gene and ERR2221363.contigs.RAST.CDS.1048 and unknown gene and ERR2221363.contigs.RAST.CDS.1046 and ERR2221363.contigs.RAST.CDS.1047 | -
TMPPP: thiamine-phosphate diphosphorylase | 2-Methyl-4-amino-5-hydroxymethylpyrimidine diphosphate + 4-Methyl-5-(2-phosphoethyl)-thiazole + proton -> Diphosphate + Thiamin monophosphate | cytosol | 2.5.1.3 | ERR2221363.contigs.RAST.CDS.2356 | -
TMDPK: Thiamin Pyrophosphokinase (Ec 2.7.6.2) | ATP + Thiamin -> AMP + proton + Thiamine diphosphate | cytosol | 2.7.6.2 | ERR2221363.contigs.RAST.CDS.2946 | -
TMN: thiaminase | Water + Thiamin -> 4-Amino-5-hydroxymethyl-2-methylpyrimidine + 4-Methyl-5-(2-hydroxyethyl)-thiazole + proton | cytosol | 3.5.99.2 | ERR2221363.contigs.RAST.CDS.1190 | -
HMPK1: hydroxymethylpyrimidine kinase (ATP) | 4-Amino-5-hydroxymethyl-2-methylpyrimidine + ATP -> 4-Amino-2-methyl-5-phosphomethylpyrimidine + ADP + proton | cytosol | 2.7.1.49 | ERR2221363.contigs.RAST.CDS.2358 | -
PMPK: phosphomethylpyrimidine kinase | 4-Amino-2-methyl-5-phosphomethylpyrimidine + ATP -> 2-Methyl-4-amino-5-hydroxymethylpyrimidine diphosphate + ADP | cytosol | 2.7.4.7 | ERR2221363.contigs.RAST.CDS.2358 | -
HETZK: hydroxyethylthiazole kinase | 4-Methyl-5-(2-hydroxyethyl)-thiazole + ATP -> 4-Methyl-5-(2-phosphoethyl)-thiazole + ADP + proton | cytosol | 2.7.1.50 | ERR2221363.contigs.RAST.CDS.2357 | -